Organism: Cryptococcus deneoformans JEC21. Proteins placed by automatic annotation (unreviewed entries).

Member: glycine hydroxymethyltransferase (EC 2.1.2.1). Genes: CNJ00410 (Q5KAU8)
  (6R)-5,10-methylene-5,6,7,8-tetrahydrofolate + glycine + H2O = (6S)-5,6,7,8-tetrahydrofolate + L-serine [RHEA:15481]
Member: formate--tetrahydrofolate ligase (EC 6.3.4.3). Genes: CNG00590 (Q5KEG6)
  (6S)-5,6,7,8-tetrahydrofolate + formate + ATP = (6R)-10-formyltetrahydrofolate + ADP + phosphate [RHEA:20221]
Other members. Genes: CNL04820 (Q5K8Q9), CNA07390 (Q5KN82)

Pathway: tetrahydrofolate interconversion (one-carbon metabolism) in Cryptococcus deneoformans JEC21.
